# Nucleotide excision repair - Cinclus cinclus (white-throated dipper)
KEGG pathway ccic03420
Organism: Cinclus cinclus (white-throated dipper) (Eukaryotes > Animals > Birds > Passeriformes)
Genes are placed on KEGG's reference pathway by orthology. The organism may not use every step.
Only part of this genome's gene assignments is listed here.
Class: Genetic Information Processing > Replication and repair

[Genes]
CDK7 (134056149): (RefSeq) cyclin-dependent kinase 7 isoform X1 [K02202; EC 2.7.11.22, 2.7.11.23]
POLE (134051143): (RefSeq) DNA polymerase epsilon catalytic subunit A [K02324; EC 2.7.7.7]
POLE2 (134045336): (RefSeq) DNA polymerase epsilon subunit 2 isoform X1 [K02325; EC 2.7.7.7]
134056052: DNA polymerase delta catalytic subunit-like [K02327; EC 2.7.7.7]
134057157: LOW QUALITY PROTEIN: DNA polymerase delta catalytic subunit-like [K02327; EC 2.7.7.7]
POLD2 (134054628): DNA polymerase delta subunit 2 [K02328]
POLR2A (134055742): (RefSeq) DNA-directed RNA polymerase II subunit RPB1 isoform X1 [K03006; EC 2.7.7.6]
POLR2L (134045359): DNA-directed RNA polymerases I, II, and III subunit RPABC5 [K03007]
POLR2J (134052405): DNA-directed RNA polymerase II subunit RPB11 [K03008]
POLR2K (134042732): DNA-directed RNA polymerases I, II, and III subunit RPABC4 [K03009]
POLR2B (134044049): (RefSeq) DNA-directed RNA polymerase II subunit RPB2 [K03010; EC 2.7.7.6]
POLR2C (134048542): DNA-directed RNA polymerase II subunit RPB3 [K03011]
POLR2D (134047753): DNA-directed RNA polymerase II subunit RPB4 [K03012]
POLR2E (134054520): DNA-directed RNA polymerases I, II, and III subunit RPABC1 [K03013]
POLR2F (134043197): DNA-directed RNA polymerases I, II, and III subunit RPABC2 [K03014]
POLR2G (134055657): DNA-directed RNA polymerase II subunit RPB7 [K03015]
POLR2H (134047751): DNA-directed RNA polymerases I, II, and III subunit RPABC3 [K03016]
POLR2I (134056016): DNA-directed RNA polymerase II subunit RPB9 [K03017]
GTF2H1 (134045842): transcription initiation factor TFIIH subunit 1 [K03141]
GTF2H2 (134056199): transcription initiation factor TFIIH subunit 2 [K03142]
GTF2H3 (134050906): transcription initiation factor TFIIH subunit 3 [K03143]
GTF2H4 (134055818): transcription initiation factor TFIIH subunit 4 [K03144]
POLD3 (134054919): DNA polymerase delta subunit 3 [K03504]
POLD4 (134045202): DNA polymerase delta subunit 4 [K03505]
POLE4 (134054563): (RefSeq) DNA polymerase epsilon subunit 4 [K03506; EC 2.7.7.7]
RBX1 (134043630): (RefSeq) E3 ubiquitin-protein ligase RBX1 isoform X1 [K03868; EC 2.3.2.32]
PCNA (134054666): proliferating cell nuclear antigen [K04802]
CCNH (134057044): cyclin H [K06634]
RPA1 (134052644): replication factor A1 [K07466]
DDB2 (134044847): DNA damage-binding protein 2 [K10140]
ERCC8 (134056834): DNA excision repair protein ERCC-8 [K10570]
CUL4A (134041336): cullin 4 [K10609]
CUL4B (134050181): cullin 4 [K10609]
DDB1 (134045173): DNA damage-binding protein 1 [K10610]
RPA2 (134053794): replication factor A2 [K10739]
RPA3 (134045415): replication factor A3 [K10740]
RFC1 (134044301): replication factor C subunit 1 [K10754]
RFC4 (134047811): replication factor C subunit 2/4 [K10755]
RFC2 (134052544): replication factor C subunit 2/4 [K10755]
RFC5 (134050962): replication factor C subunit 3/5 [K10756]
RFC3 (134057715): replication factor C subunit 3/5 [K10756]
XPC (134048940): xeroderma pigmentosum group C-complementing protein [K10838]
RAD23A (134055485): UV excision repair protein RAD23 [K10839]
RAD23B (134056441): UV excision repair protein RAD23 [K10839]
ERCC6 (134046018): DNA excision repair protein ERCC-6 [K10841]
MNAT1 (134045217): CDK-activating kinase assembly factor MAT1 [K10842]
ERCC3 (134047254): (RefSeq) general transcription and DNA repair factor IIH helicase subunit XPB isoform X1 [K10843; EC 5.6.2.4]
ERCC2 (134055998): (RefSeq) general transcription and DNA repair factor IIH helicase subunit XPD [K10844; EC 5.6.2.3]
GTF2H5 (134042548): TFIIH basal transcription factor complex TTD-A subunit [K10845]
ERCC5 (134041290): DNA excision repair protein ERCC-5 [K10846]
XPA (134056636): DNA-repair protein complementing XP-A cells [K10847]
ERCC4 (134050615): DNA excision repair protein ERCC-4 [K10848; EC 3.1.-.-]
ERCC1 (134056012): DNA excision repair protein ERCC-1 [K10849]
POLR2M (134049342): DNA-directed RNA polymerase II subunit GRINL1A [K21987]
UVSSA (134044748): UV-stimulated scaffold protein A [K23720]
